# Sulfur relay system - Vreelandella titanicae
KEGG pathway htt04122
Organism: Vreelandella titanicae (Prokaryotes > Bacteria > other Gammaproteobacteria > Vreelandella)
Genes are placed on KEGG's reference pathway by orthology. The organism may not use every step.
Only part of this genome's gene assignments is listed here.
Class: Genetic Information Processing > Folding, sorting and degradation

Interactions and regulation (reference wiring, genes placed by orthology):
- HZS52_00770 [iscS] activates HZS52_19600 [TST].
- HZS52_00770 [iscS] activates tusA.
- tusA activates tusD.
- tusD activates tusC.
- HZS52_00770 [iscS] activates moeB.
- dsrH activates tusC.

Genes:
- mnmA (HZS52_21740): tRNA 2-thiouridine(34) synthase MnmA [K00566; EC 2.8.1.13]
- HZS52_19600: sulfurtransferase [K01011; EC 2.8.1.1, 2.8.1.2]
- thiS (HZS52_05865): sulfur carrier protein [K03154]
- moaE (HZS52_15835): molybdopterin synthase catalytic subunit MoaE [K03635; EC 2.8.1.12]
- moaC (HZS52_15830): cyclic pyranopterin monophosphate synthase MoaC [K03637; EC 4.6.1.17]
- moaB (HZS52_08640): molybdenum cofactor biosynthesis protein B [K03638; EC 2.7.7.75]
- moaB (HZS52_17255): molybdenum cofactor biosynthesis protein B [K03638; EC 2.7.7.75]
- moaA (HZS52_08575): GTP 3',8-cyclase MoaA [K03639; EC 4.1.99.22]
- moaA (HZS52_17240): GTP 3',8-cyclase MoaA [K03639; EC 4.1.99.22]
- tusA (HZS52_14110): sulfurtransferase TusA [K04085; EC 2.8.1.-]
- HZS52_00770: aminotransferase class V-fold PLP-dependent enzyme [K04487; EC 2.8.1.7]
- tusD (HZS52_16745): tRNA 2-thiouridine synthesizing protein D [K07235; EC 2.8.1.-]
- tusC (HZS52_16750): tRNA 2-thiouridine synthesizing protein C [K07236]
- dsrH (HZS52_16755): tRNA 2-thiouridine synthesizing protein B [K07237]
- moeB (HZS52_12335): molybdopterin-synthase adenylyltransferase MoeB [K21029; EC 2.7.7.80]
